Tricarboxylic acid cycle in Sarcoptes scabiei

Class: Carbohydrate metabolism. Proteins placed by automatic annotation (unreviewed entries).

Sub-pathway: isocitrate from oxaloacetate
Step 2 of 2: aconitate hydratase (EC 4.2.1.3). Genes: SSS_8006 (A0A834R3R3)
  citrate = D-threo-isocitrate [RHEA:10336]

Sub-pathway: succinate from succinyl-CoA (ligase route)
Step 1 of 1: succinate--CoA ligase (ADP-forming) (EC 6.2.1.5). Genes: SSS_7112 (A0A132AKH3)
  succinate + ATP + CoA = succinyl-CoA + ADP + phosphate [RHEA:17661]
Step 1 of 1: succinate--CoA ligase (ADP-forming) (EC 6.2.1.5); succinate--CoA ligase (GDP-forming) (EC 6.2.1.4). Genes: SSS_618 (A0A834R5K9), SSS_1254 (A0A834RCG1)
  succinate + ATP + CoA = succinyl-CoA + ADP + phosphate [RHEA:17661]
  GTP + succinate + CoA = succinyl-CoA + GDP + phosphate [RHEA:22120]

Sub-pathway: fumarate from succinate (eukaryal route)
Step 1 of 1: succinate dehydrogenase (EC 1.3.5.1). Genes: SSS_3041 (A0A834RDI8), SSS_5197 (A0A834RFY7)
  a quinone + succinate = fumarate + a quinol [RHEA:40523]

Not placed at a step:
Other members. Genes: SSS_5769 (A0A834VIN7)
